Pathway: Melanogenesis - Sinocyclocheilus grahami (golden-line barbel)
KEGG pathway sgh04916
Organism: Sinocyclocheilus grahami (golden-line barbel) (Eukaryotes > Animals > Fishes > Cypriniformes)
Genes are placed on KEGG's reference pathway by orthology. The organism may not use every step.
Class: Organismal Systems > Endocrine system

Cutaneous melanin pigment plays a critical role in camouflage, mimicry, social communication, and protection against harmful effects of solar radiation. Melanogenesis is under complex regulatory control by multiple agents. The most important positive regulator of melanogenesis is the MC1 receptor with its ligands melanocortic peptides. MC1R activates the cyclic AMP (cAMP) response-element binding protein (CREB). Increased expression of MITF and its activation by phosphorylation (P) stimulate the transcription of tyrosinase (TYR), tyrosinase-related protein 1 (TYRP1), and dopachrome tautomerase (DCT), which produce melanin. Melanin synthesis takes place within specialized intracellular organelles named melanosomes. Melanin-containing melanosomes then move from the perinuclear region to the dendrite tips and are transferred to keratinocytes by a still not well-characterized mechanism.

## Interactions and regulation (reference wiring, genes placed by orthology)
  Key: -> activation, -| inhibition, => induced expression, =| repressed expression, --- binding, -+- dissociation, ..> indirect effect, -/- lost interaction, ... state change.
  pomca group (pomca, pomcb, 107594781 [POMC], 107603097 [POMC]) -> mc1r
  mc1r -> gnas/107554191 [GNAS]
  gnas/107554191 [GNAS] -> adcy1b group (adcy1b, adcy1a, adcy2a, adcy2, adcy3a, adcy3b, adcy6b, adcy8, adcy9, adcy9a, 107568325 [ADCY1], 107568330 [ADCY1], 107559745 [ADCY1], 107595616 [ADCY2], 107572836 [ADCY4], 107555914 [ADCY5], 107596066 [ADCY5], 107568450 [ADCY6], 107601336 [ADCY6], 107594095 [ADCY6], 107551487 [ADCY7], 107554606 [ADCY7], 107549698 [ADCY8], 107594777 [ADCY8], 107603098 [ADCY8], 107592799 [ADCY8], 107557810 [ADCY8], 107566051 [ADCY9], 107553626 [ADCY9])
  wnt2 group (wnt2, wnt3a, wnt4b, wnt7bb, wnt7ba, wnt7ab, wnt8b, wnt9a, wnt11f2, 107549309 [WNT2], 107562779 [WNT2], 107569802 [WNT2], 107583858 [WNT2], 107556586 [WNT3], 107584390 [WNT3], 107558010 [WNT3], 107565731 [WNT4], 107582399 [WNT4], 107587793 [WNT4], 107572035 [WNT5], 107553896 [WNT5], 107580320 [WNT5], 107566314 [WNT6], 107560470 [WNT6], 107562106 [WNT6], 107566782 [WNT6], 107591249 [WNT7], 107564804 [WNT7], 107556172 [WNT7], 107581407 [WNT7], 107558594 [WNT7], 107568687 [WNT8], 107568688 [WNT8], 107602558 [WNT8], 107602559 [WNT8], 107585301 [WNT8], 107590369 [WNT9], 107601233 [WNT9], 107558013 [WNT9], 107560469 [WNT10], 107570475 [WNT10], 107562105 [WNT10], 107563634 [WNT10], 107577355 [WNT11], 107589704 [WNT11], 107596154 [WNT11], 107565671 [WNT16], 107592255 [WNT16], 107570486 [WNT1], 107563635 [WNT1]) -> fzd2 group (fzd2, fzd8b, fzd6, fzd7a, fzd7b, 107564008 [FZD2], 107599066 [FZD3], 107553488 [FZD3], 107589599 [FZD3], 107586633 [FZD3], 107551868 [FZD4], 107600811 [FZD4], 107588041 [FZD5_8], 107598163 [FZD5_8], 107551950 [FZD5_8], 107557558 [FZD5_8], 107584796 [FZD1_7], 107601959 [FZD1_7], 107565291 [FZD1_7], 107593015 [FZD1_7], 107555113 [FZD9_10], 107557825 [FZD9_10], 107557826 [FZD9_10], 107574912 [FZD9_10], 107572577 [FZD9_10], 107563503 [FZD9_10], 107600608 [FZD9_10]) (phosphorylation)
  fzd2 group -> gnao1a group (gnao1a, gnaq, 107585963 [GNAO], 107593163 [GNAO], 107593323 [GNAQ], 107586405 [GNAQ], 107600584 [GNAQ], 107586443 [GNAQ]) (phosphorylation)
  gnao1a group -> dvl1a group (dvl1a, dvl3a, dvl1b, 107575491 [DVL], 107602099 [DVL], 107597062 [DVL], 107559372 [DVL], 107586546 [DVL], 107595298 [DVL]) (phosphorylation)
  dvl1a group -| gsk3ba/107551994 [GSK3B]/107569048 [GSK3B]
  gsk3ba/107551994 [GSK3B]/107569048 [GSK3B] -| ctnnb1/107564884 [CTNNB1]/107592060 [CTNNB1] (phosphorylation)
  ctnnb1/107564884 [CTNNB1]/107592060 [CTNNB1] -> tcf7l1b group (tcf7l1b, lef1, 107603263 [TCF7], 107557295 [TCF7], 107558109 [TCF7L1], 107563849 [TCF7L1], 107602061 [TCF7L1], 107581563 [TCF7L2], 107566231 [TCF7L2], 107594427 [LEF1])
  tcf7l1b group => 107558920 [MITF] group (107558920 [MITF], 107599418 [MITF], 107584515 [MITF], 107554224 [MITF])
  107596783 [ASIP]/107554169 [ASIP] -| mc1r
  prkacbb group (prkacbb, prkacba, 107562862 [PKA], 107602709 [PKA], 107560415 [PKA], 107599301 [PKA], 107573599 [PKA], 107594309 [PKA]) -> the complex of crebbpa group (crebbpa, 107566050 [EP300], 107602282 [EP300], 107553628 [EP300], 107554018 [EP300], 107584175 [EP300], 107583302 [EP300], 107601576 [EP300]) + creb3l3l group (creb3l3l, creb3l2, creb3l4, creb3l3a, creb3l1, 107598164 [CREB1], 107551947 [CREB1], 107552236 [CREB1], 107598781 [CREB1], 107580477 [CREB3], 107596868 [CREB3], 107558280 [CREB3], 107570797 [CREB3], 107579521 [CREB3], 107554591 [CREB3], 107602824 [CREB3]) (phosphorylation)
  the complex of crebbpa group + creb3l3l group => 107558920 [MITF] group
  kitlga/107580747 [KITLG]/107574894 [KITLG] -> kitb group (kitb, kita, 107551583 [KIT], 107597437 [KIT])
  kitb group -> 107562835 [HRAS] group (107562835 [HRAS], 107558311 [HRAS], 107600445 [HRAS], 107596435 [HRAS], 107567516 [KRAS], 107549277 [KRAS], 107560753 [KRAS], 107595236 [KRAS], 107598969 [NRAS], 107566814 [NRAS])
  107562835 [HRAS] group -> raf1b/raf1a/107571214 [RAF1]
  raf1b/raf1a/107571214 [RAF1] -> map2k2a group (map2k2a, 107583767 [MAP2K1], 107596971 [MAP2K1], 107575785 [MAP2K2], 107596877 [MAP2K2], 107552672 [MAP2K2]) (phosphorylation)
  map2k2a group -> 107590568 [ERK] group (107590568 [ERK], 107599610 [ERK], 107599134 [ERK], 107567791 [ERK]) (phosphorylation)
  107590568 [ERK] group -> 107558920 [MITF] group (phosphorylation)
  107558920 [MITF] group => tyr; tyrp1a/tyrp1b/107551586 [TYRP1]; dct/107567421 [DCT]
  107551767 [EDN1]/107559691 [EDN1] -> ednrba
  ednrba -> gnai2b group (gnao1a, gnai2b, gnai1, 107585963 [GNAO], 107593163 [GNAO], 107574150 [GNAI], 107581736 [GNAI], 107551795 [GNAI], 107554950 [GNAI], 107550494 [GNAI], 107591822 [GNAI], 107595419 [GNAI])
  gnai2b group -> plcb1 group (plcb1, plcb2, plcb1l, 107552868 [PLCB], 107552879 [PLCB], 107557900 [PLCB], 107557901 [PLCB], 107569311 [PLCB], 107583283 [PLCB], 107564330 [PLCB])
  plcb1 group is linked to calm1b group (calm1b, calm3b, calm2b, calml4b, calm1a, calml4a, calm2a, 107597846 [CALM], 107582745 [CALM], 107593483 [CALM], 107559413 [CALM], 107561747 [CALM], 107550044 [CALM], 107586481 [CALM], 107553107 [CALM]) via Calcium cation
  plcb1 group is linked to prkcab group (prkcab, prkcaa, prkcb, prkcg, 107569462 [PRKCA], 107590404 [PRKCB], 107601253 [PRKCB], 107590741 [PRKCB], 107598407 [PRKCG]) via Diacylglycerol
  calm1b group -> camk2d2 group (camk2d2, camk2g1, camk2a, 107568545 [CAMK2], 107595950 [CAMK2], 107601404 [CAMK2], 107562980 [CAMK2], 107561529 [CAMK2], 107554545 [CAMK2], 107562154 [CAMK2], 107588949 [CAMK2], 107597268 [CAMK2], 107601773 [CAMK2])
  prkcab group ..> prkacbb group
  prkcb group (prkcb, 107590404 [PRKCB], 107601253 [PRKCB], 107590741 [PRKCB]) -> tyr (phosphorylation)

## Genes
  pomca (107592776): pro-opiomelanocortin-1 [K05228]
  107594781: pro-opiomelanocortin-2-like [K05228]
  107603097: pro-opiomelanocortin B-like [K05228]
  pomcb (107549702): pro-opiomelanocortin B-like [K05228]
  107596783: agouti-signaling protein-like [K08725]
  107554169: agouti-signaling protein-like [K08725]
  mc1r (107550117): melanocyte-stimulating hormone receptor [K04199]
  gnas (107596786): guanine nucleotide-binding protein G(s) subunit alpha [K04632]
  107554191: guanine nucleotide-binding protein G(s) subunit alpha-like [K04632]
  107568325: adenylate cyclase type 1-like [K08041; EC 4.6.1.1]
  107568330: adenylate cyclase type 1-like [K08041; EC 4.6.1.1]
  107559745: adenylate cyclase type 1-like [K08041; EC 4.6.1.1]
  adcy1b (107563079): adenylate cyclase type 1-like [K08041; EC 4.6.1.1]
  adcy1a (107581454): adenylate cyclase type 1-like [K08041; EC 4.6.1.1]
  107595616: adenylate cyclase type 2-like [K08042; EC 4.6.1.1]
  adcy2a (107551198): adenylate cyclase type 2-like [K08042; EC 4.6.1.1]
  adcy2 (107584338): adenylate cyclase type 2 [K08042; EC 4.6.1.1]
  adcy3a (107598935): adenylate cyclase type 3 isoform X1 [K08043; EC 4.6.1.1]
  adcy3b (107593287): adenylate cyclase type 3-like [K08043; EC 4.6.1.1]
  107572836: adenylate cyclase type 4-like [K08044; EC 4.6.1.1]
  107555914: adenylate cyclase type 5-like isoform X1 [K08045; EC 4.6.1.1]
  107596066: adenylate cyclase type 5-like [K08045; EC 4.6.1.1]
  107568450: adenylate cyclase type 6-like [K08046; EC 4.6.1.1]
  107601336: adenylate cyclase type 6-like [K08046; EC 4.6.1.1]
  107594095: adenylate cyclase type 6-like [K08046; EC 4.6.1.1]
  adcy6b (107571464): adenylate cyclase type 6-like [K08046; EC 4.6.1.1]
  107551487: adenylate cyclase type 2-like isoform X1 [K08047; EC 4.6.1.1]
  107554606: adenylate cyclase type 2-like isoform X1 [K08047; EC 4.6.1.1]
  adcy8 (107569488): adenylate cyclase type 8-like isoform X1 [K08048; EC 4.6.1.1]
  107549698: adenylate cyclase type 8-like isoform X1 [K08048; EC 4.6.1.1]
  107594777: adenylate cyclase type 8-like isoform X1 [K08048; EC 4.6.1.1]
  107603098: adenylate cyclase type 8-like [K08048; EC 4.6.1.1]
  107592799: adenylate cyclase type 8-like [K08048; EC 4.6.1.1]
  107557810: adenylate cyclase type 8-like isoform X1 [K08048; EC 4.6.1.1]
  107566051: adenylate cyclase type 9-like [K08049; EC 4.6.1.1]
  107553626: adenylate cyclase type 9-like [K08049; EC 4.6.1.1]
  adcy9 (107601541): adenylate cyclase type 9 [K08049; EC 4.6.1.1]
  adcy9a (107566672): adenylate cyclase type 9-like isoform X1 [K08049; EC 4.6.1.1]
  107562862: cAMP-dependent protein kinase catalytic subunit beta isoform X1 [K04345; EC 2.7.11.11]
  prkacbb (107600310): cAMP-dependent protein kinase catalytic subunit beta isoform X1 [K04345; EC 2.7.11.11]
  107602709: cAMP-dependent protein kinase catalytic subunit alpha isoform X1 [K04345; EC 2.7.11.11]
  107560415: cAMP-dependent protein kinase catalytic subunit alpha-like [K04345; EC 2.7.11.11]
  prkacba (107592581): cAMP-dependent protein kinase catalytic subunit alpha-like [K04345; EC 2.7.11.11]
  107599301: cAMP-dependent protein kinase catalytic subunit alpha-like [K04345; EC 2.7.11.11]
  107573599: cAMP-dependent protein kinase catalytic subunit alpha-like [K04345; EC 2.7.11.11]
  107594309: cAMP-dependent protein kinase catalytic subunit alpha-like [K04345; EC 2.7.11.11]
  107598164: cyclic AMP-responsive element-binding protein 1 [K05870]
  107551947: cyclic AMP-responsive element-binding protein 1-like [K05870]
  107552236: cyclic AMP-responsive element-binding protein 1-like [K05870]
  107598781: cyclic AMP-responsive element-binding protein 1-like [K05870]
  107580477: cyclic AMP-responsive element-binding protein 3-like protein 3 [K09048]
  creb3l3l (107599998): cyclic AMP-responsive element-binding protein 3-like protein 3 [K09048]
  107596868: cyclic AMP-responsive element-binding protein 3-like protein 3-A [K09048]
  107558280: cyclic AMP-responsive element-binding protein 3-like protein 3-A isoform X1 [K09048]
  107570797: cyclic AMP-responsive element-binding protein 3-like protein 4 [K09048]
  creb3l2 (107583953): cyclic AMP-responsive element-binding protein 3-like protein 2 [K09048]
  creb3l4 (107573899): cyclic AMP-responsive element-binding protein 3-like protein 4 [K09048]
  107579521: cyclic AMP-responsive element-binding protein 3-like protein 2 [K09048]
  creb3l3a (107586456): cyclic AMP-responsive element-binding protein 3-like protein 3-A [K09048]
  107554591: cyclic AMP-responsive element-binding protein 3-like protein 1 [K09048]
  creb3l1 (107560116): cyclic AMP-responsive element-binding protein 3-like protein 1 isoform X1 [K09048]
  107602824: uncharacterized protein LOC107602824 [K09048]
  107566050: CREB-binding protein-like [K04498; EC 2.3.1.48]
  107602282: histone acetyltransferase p300-like [K04498; EC 2.3.1.48]
  107553628: CREB-binding protein-like [K04498; EC 2.3.1.48]
  107554018: histone acetyltransferase p300-like [K04498; EC 2.3.1.48]
  crebbpa (107566670): CREB-binding protein-like isoform X1 [K04498; EC 2.3.1.48]
  107584175: histone acetyltransferase p300-like [K04498; EC 2.3.1.48]
  107583302: histone acetyltransferase p300-like [K04498; EC 2.3.1.48]
  107601576: CREB-binding protein-like [K04498; EC 2.3.1.48]
  107558920: microphthalmia-associated transcription factor [K09455]
  107599418: microphthalmia-associated transcription factor [K09455]
  107584515: microphthalmia-associated transcription factor [K09455]
  107554224: microphthalmia-associated transcription factor [K09455]
  107570486: protein Wnt-1-like [K03209]
  107563635: protein Wnt-1 [K03209]
  107549309: protein Wnt-2b-like [K00182]
  107562779: protein Wnt-2b-A [K00182]
  107569802: protein Wnt-2b-A-like [K00182]
  107583858: protein Wnt-2-like [K00182]
  wnt2 (107596948): protein Wnt-2 [K00182]
  wnt3a (107593875): protein Wnt-3a [K00312]
  107556586: proto-oncogene Wnt-3-like [K00312]
  107584390: proto-oncogene Wnt-3 [K00312]
  107558010: protein Wnt-3a-like [K00312]
  wnt4b (107552850): protein Wnt-4-like [K00408]
  107565731: protein Wnt-4a [K00408]
  107582399: protein Wnt-4a-like [K00408]
  107587793: protein Wnt-4-like [K00408]
  107572035: protein Wnt-5b-like [K00444]
  107553896: protein Wnt-5a-like [K00444]
  107580320: protein Wnt-5b [K00444]
  107566314: protein Wnt-6-like [K00445]
  107560470: protein Wnt-6-like [K00445]
  107562106: protein Wnt-6-like [K00445]
  107566782: protein Wnt-6-like [K00445]
  wnt7bb (107549584): protein Wnt-7b-like [K00572]
  wnt7ba (107553875): protein Wnt-7b [K00572]
  107591249: protein Wnt-7b-like isoform X1 [K00572]
  107564804: protein Wnt-7a-like [K00572]
  107556172: protein Wnt-7a-like [K00572]
  107581407: protein Wnt-7a-like [K00572]
  107558594: protein Wnt-7b isoform X1 [K00572]
  wnt7ab (107555800): protein Wnt-7a-like [K00572]
  107568687: protein Wnt-8a-like isoform X1 [K00714]
  107568688: protein Wnt-8a-like [K00714]
  107602558: protein Wnt-8a [K00714]
  107602559: protein Wnt-8a-like [K00714]
  107585301: protein Wnt-8b-like [K00714]
  wnt8b (107588635): protein Wnt-8b [K00714]
  107590369: protein Wnt-9b-like [K01064]
  107601233: protein Wnt-9b-like [K01064]
  wnt9a (107593876): protein Wnt-9a [K01064]
  107558013: protein Wnt-9a-like [K01064]
  107560469: protein Wnt-10a [K01357]
  107570475: protein Wnt-10b-like [K01357]
  107562105: protein Wnt-10a-like [K01357]
  107563634: protein Wnt-10b [K01357]
  wnt11f2 (107548453): protein Wnt-11 [K01384]
  107577355: protein Wnt-11-like [K01384]
  107589704: protein Wnt-11-like isoform X1 [K01384]
  107596154: protein Wnt-11-like [K01384]
  107565671: protein Wnt-16-like [K01558]
  107592255: protein Wnt-16-like [K01558]
  107584796: frizzled-7-A-like [K02432]
  107601959: frizzled-1-like [K02432]
  fzd7a (107596530): frizzled-7 [K02432]
  fzd7b (107581350): frizzled-7-A-like [K02432]
  107565291: frizzled-1-like [K02432]
  107593015: frizzled-7-A-like [K02432]
  107564008: frizzled-2-like [K02235]
  fzd2 (107583044): frizzled-2-like [K02235]
  107599066: frizzled-3-like isoform X1 [K02329]
  107553488: frizzled-3-like isoform X1 [K02329]
  107589599: frizzled-3-like isoform X1 [K02329]
  107586633: frizzled-3-like [K02329]
  107551868: frizzled-4-like [K02354]
  107600811: frizzled-4-like [K02354]
  107588041: frizzled-8-like [K02375]
  fzd8b (107572999): frizzled-8-like [K02375]
  107598163: frizzled-5-like [K02375]
  107551950: frizzled-5-like [K02375]
  107557558: frizzled-8-like [K02375]
  fzd6 (107594624): frizzled-6 [K02376]
  107555113: frizzled-10-A-like [K02842]
  107557825: frizzled-9-like [K02842]
  107557826: frizzled-9-like [K02842]
  107574912: frizzled-10-B-like [K02842]
  107572577: frizzled-9-like [K02842]
  107563503: frizzled-9-like [K02842]
  107600608: frizzled-9 [K02842]
  gnao1a (107583720): guanine nucleotide-binding protein G(o) subunit alpha isoform X1 [K04534]
  107585963: guanine nucleotide-binding protein G(o) subunit alpha-like [K04534]
  107593163: guanine nucleotide-binding protein G(o) subunit alpha-like isoform X1 [K04534]
  gnaq (107596000): guanine nucleotide-binding protein G(q) subunit alpha [K04634]
  107593323: guanine nucleotide-binding protein subunit alpha-11 [K04634]
  107586405: guanine nucleotide-binding protein subunit alpha-11-like isoform X1 [K04634]
  107600584: guanine nucleotide-binding protein G(q) subunit alpha-like [K04634]
  107586443: guanine nucleotide-binding protein subunit alpha-11-like [K04634]
  107575491: segment polarity protein dishevelled [K02353]
  dvl1a (107570850): segment polarity protein dishevelled [K02353]
  107602099: segment polarity protein dishevelled [K02353]
  dvl3a (107593841): segment polarity protein dishevelled [K02353]
  107597062: segment polarity protein dishevelled [K02353]
  107559372: segment polarity protein dishevelled [K02353]
  107586546: segment polarity protein dishevelled [K02353]
  107595298: segment polarity protein dishevelled [K02353]
  dvl1b (107560111): segment polarity protein dishevelled [K02353]
  107551994: glycogen synthase kinase-3 beta isoform X1 [K03083; EC 2.7.11.26]
  gsk3ba (107559500): glycogen synthase kinase-3 beta-like isoform X1 [K03083; EC 2.7.11.26]
  107569048: glycogen synthase kinase-3 beta-like isoform X1 [K03083; EC 2.7.11.26]
  ctnnb1 (107602383): catenin beta-1 [K02105]
  107564884: catenin beta 1 [K02105]
  ctnnb1 (107570993): catenin beta 1 [K02105]
  107592060: catenin beta 1 [K02105]
  107603263: transcription factor 7 [K02620]
  107557295: transcription factor 7 [K02620]
  107558109: transcription factor 7-like 1 [K04490]
  107563849: transcription factor 7-like 1 [K04490]
  tcf7l1b (107556226): transcription factor 7-like 1 [K04490]
  107602061: transcription factor 7-like 1 [K04490]
  107581563: transcription factor 7-like 2 [K04491]
  107566231: transcription factor 7-like 2 [K04491]
  lef1 (107583218): lymphoid enhancer-binding factor 1 [K04492]
  107594427: lymphoid enhancer-binding factor 1 [K04492]
  kitlga (107572933): kit ligand-like [K05461]
  107580747: uncharacterized protein LOC107580747 isoform X1 [K05461]
  107574894: kit ligand-like [K05461]
  kitb (107591536): mast/stem cell growth factor receptor kita-like [K05091; EC 2.7.10.1]
  107551583: mast/stem cell growth factor receptor Kit-like [K05091; EC 2.7.10.1]
  107597437: mast/stem cell growth factor receptor kita-like isoform X1 [K05091; EC 2.7.10.1]
  kita (107601906): mast/stem cell growth factor receptor kita isoform X1 [K05091; EC 2.7.10.1]
  107562835: GTPase HRas-like isoform X1 [K02833]
  107558311: GTPase HRas-like [K02833]
  107600445: GTPase HRas-like [K02833]
  107596435: GTPase HRas isoform X1 [K02833]
  107567516: GTPase HRas-like [K07827]
  107549277: ras-like protein isoform X1 [K07827]
  107560753: GTPase HRas-like [K07827]
  107595236: ras-like protein isoform X1 [K07827]
  107598969: GTPase NRas-like [K07828]
  107566814: GTPase NRas [K07828]
  raf1b (107564278): RAF proto-oncogene serine/threonine-protein kinase [K04366; EC 2.7.11.1]
  107571214: RAF proto-oncogene serine/threonine-protein kinase-like isoform X1 [K04366; EC 2.7.11.1]
  raf1a (107555780): RAF proto-oncogene serine/threonine-protein kinase-like [K04366; EC 2.7.11.1]
  107583767: dual specificity mitogen-activated protein kinase kinase 1-like [K04368; EC 2.7.12.2]
  107596971: dual specificity mitogen-activated protein kinase kinase 1 [K04368; EC 2.7.12.2]
  107575785: dual specificity mitogen-activated protein kinase kinase 2-like [K04369; EC 2.7.12.2]
  107596877: dual specificity mitogen-activated protein kinase kinase 2-like [K04369; EC 2.7.12.2]
  107552672: dual specificity mitogen-activated protein kinase kinase 2-like [K04369; EC 2.7.12.2]
  map2k2a (107586388): dual specificity mitogen-activated protein kinase kinase 2 [K04369; EC 2.7.12.2]
  107590568: mitogen-activated protein kinase 1-like [K04371; EC 2.7.11.24]
  107599610: mitogen-activated protein kinase 1 [K04371; EC 2.7.11.24]
  107599134: mitogen-activated protein kinase 1-like [K04371; EC 2.7.11.24]
  107567791: mitogen-activated protein kinase 1-like [K04371; EC 2.7.11.24]
  tyr (107558837): tyrosinase [K00505; EC 1.14.18.1]
  tyrp1a (107567374): 5,6-dihydroxyindole-2-carboxylic acid oxidase [K00506; EC 1.14.18.-]
  tyrp1b (107591533): 5,6-dihydroxyindole-2-carboxylic acid oxidase-like [K00506; EC 1.14.18.-]
  107551586: 5,6-dihydroxyindole-2-carboxylic acid oxidase-like isoform X1 [K00506; EC 1.14.18.-]
  107567421: L-dopachrome tautomerase-like [K01827; EC 5.3.3.12]
  dct (107558385): L-dopachrome tautomerase [K01827; EC 5.3.3.12]
  107551767: endothelin-1-like [K16366]
  107559691: endothelin-1-like [K16366]
  ednrba (107566659): endothelin B receptor-like [K04198]
  107574150: guanine nucleotide-binding protein G(i) subunit alpha-1-like [K04630]
  107581736: guanine nucleotide-binding protein G(i) subunit alpha-2-like [K04630]
  107551795: guanine nucleotide-binding protein G(i) subunit alpha-2-like [K04630]
  107554950: guanine nucleotide-binding protein G(i) subunit alpha-1-like [K04630]
  107550494: guanine nucleotide-binding protein G(k) subunit alpha-like [K04630]
  107591822: guanine nucleotide-binding protein G(k) subunit alpha-like [K04630]
  107595419: guanine nucleotide-binding protein G(i) subunit alpha-2-like isoform X1 [K04630]
  gnai2b (107587570): guanine nucleotide-binding protein G(i) subunit alpha-2 [K04630]
  gnai1 (107590838): guanine nucleotide-binding protein G(i) subunit alpha-1 [K04630]
  107552868: 1-phosphatidylinositol 4,5-bisphosphate phosphodiesterase beta-4-like [K05858; EC 3.1.4.11]
  107552879: LOW QUALITY PROTEIN: 1-phosphatidylinositol 4,5-bisphosphate phosphodiesterase beta-2-like [K05858; EC 3.1.4.11]
  plcb1 (107594127): 1-phosphatidylinositol 4,5-bisphosphate phosphodiesterase beta-1-like [K05858; EC 3.1.4.11]
  107557900: 1-phosphatidylinositol 4,5-bisphosphate phosphodiesterase beta-1-like [K05858; EC 3.1.4.11]
  107557901: 1-phosphatidylinositol 4,5-bisphosphate phosphodiesterase beta-4-like isoform X1 [K05858; EC 3.1.4.11]
  plcb2 (107560167): 1-phosphatidylinositol 4,5-bisphosphate phosphodiesterase beta-2 [K05858; EC 3.1.4.11]
  107569311: 1-phosphatidylinositol 4,5-bisphosphate phosphodiesterase beta-3-like [K05858; EC 3.1.4.11]
  107583283: 1-phosphatidylinositol 4,5-bisphosphate phosphodiesterase beta-3-like isoform X1 [K05858; EC 3.1.4.11]
  107564330: 1-phosphatidylinositol 4,5-bisphosphate phosphodiesterase beta-4-like isoform X1 [K05858; EC 3.1.4.11]
  plcb1l (107564333): 1-phosphatidylinositol 4,5-bisphosphate phosphodiesterase beta-1-like [K05858; EC 3.1.4.11]
  calm1b (107581490): calmodulin [K02183]
  107597846: calmodulin-like [K02183]
  calm3b (107548236): calmodulin [K02183]
  107582745: calmodulin [K02183]
  calm2b (107582783): calmodulin [K02183]
  107593483: calmodulin-like isoform X1 [K02183]
  calml4b (107549625): calmodulin-like protein 4 isoform X1 [K02183]
  107559413: calmodulin [K02183]
  107561747: calmodulin-A isoform X1 [K02183]
  107550044: calmodulin [K02183]
  calm1a (107590878): calmodulin [K02183]
  107586481: calmodulin [K02183]
  calml4a (107563455): calmodulin-like protein 4 [K02183]
  107553107: calmodulin-like protein 4 [K02183]
  calm2a (107590004): calmodulin [K02183]
  107568545: calcium/calmodulin-dependent protein kinase type II subunit gamma-like [K04515; EC 2.7.11.17]
  camk2d2 (107563926): calcium/calmodulin-dependent protein kinase type II delta 2 chain isoform X1 [K04515; EC 2.7.11.17]
  107595950: calcium/calmodulin-dependent protein kinase type II subunit gamma-like [K04515; EC 2.7.11.17]
  107601404: calcium/calmodulin-dependent protein kinase type II subunit gamma-like [K04515; EC 2.7.11.17]
  camk2g1 (107561852): calcium/calmodulin-dependent protein kinase type II subunit gamma isoform X1 [K04515; EC 2.7.11.17]
  107562980: calcium/calmodulin-dependent protein kinase type II delta 2 chain-like [K04515; EC 2.7.11.17]
  camk2a (107581888): calcium/calmodulin-dependent protein kinase type II subunit alpha [K04515; EC 2.7.11.17]
  107561529: calcium/calmodulin-dependent protein kinase type II delta 1 chain [K04515; EC 2.7.11.17]
  107554545: calcium/calmodulin-dependent protein kinase type II delta chain isoform X1 [K04515; EC 2.7.11.17]
  107562154: calcium/calmodulin-dependent protein kinase type II subunit alpha-like [K04515; EC 2.7.11.17]
  107588949: calcium/calmodulin-dependent protein kinase type II subunit beta-like isoform X1 [K04515; EC 2.7.11.17]
  107597268: calcium/calmodulin-dependent protein kinase type II subunit beta-like isoform X1 [K04515; EC 2.7.11.17]
  107601773: calcium/calmodulin-dependent protein kinase type II subunit gamma-like [K04515; EC 2.7.11.17]
  prkcab (107556610): protein kinase C alpha type-like isoform X1 [K02677; EC 2.7.11.13]
  107569462: protein kinase C alpha type [K02677; EC 2.7.11.13]
  prkcaa (107586338): protein kinase C alpha type-like [K02677; EC 2.7.11.13]
  107590404: protein kinase C beta type-like isoform X1 [K19662; EC 2.7.11.13]
  107601253: protein kinase C beta type isoform X1 [K19662; EC 2.7.11.13]
  prkcb (107564527): protein kinase C beta type isoform X1 [K19662; EC 2.7.11.13]
  107590741: protein kinase C beta type-like [K19662; EC 2.7.11.13]
  prkcg (107549470): protein kinase C alpha type-like [K19663; EC 2.7.11.13]
  107598407: LOW QUALITY PROTEIN: protein kinase C gamma type-like [K19663; EC 2.7.11.13]

## Compounds on the reference map, across all species
Calcium cation; L-Tyrosine; Diacylglycerol; 3',5'-Cyclic AMP; D-myo-Inositol 1,4,5-trisphosphate; Melanin

## Related pathways
  Tyrosine metabolism; MAPK signaling pathway; Wnt signaling pathway
